Organism: Methylobacterium variabile. Proteins placed by automatic annotation (unreviewed entries).

Sub-pathway: 2-dehydro-3-deoxy-D-gluconate from pectin
Step 4 of 5: 5-dehydro-4-deoxy-D-glucuronate isomerase (EC 5.3.1.17). Genes: kduI (VQ02_18195, A0A0J6SI74)
  5-dehydro-4-deoxy-D-glucuronate = 3-deoxy-D-glycero-2,5-hexodiulosonate [RHEA:23896]

Pathway: pectin degradation (glycan metabolism) in Methylobacterium variabile.
